Organism: Sulfurimonas denitrificans DSM 1251. Proteins placed by automatic annotation (unreviewed entries).

Other members. Genes: acpP (Suden_1610, Q30Q44)

Pathway: KDO(2)-lipid A biosynthesis (glycolipid biosynthesis) in Sulfurimonas denitrificans DSM 1251.
